A KEGG organism pathway
Organism: Primulina tabacum (Eukaryotes > Plants > Eudicots > African violet family)
Projected from a reference pathway through KEGG orthologs, so not all of it need apply to this organism.
Only part of this genome's gene assignments is listed here.

[Interactions and regulation (reference wiring, genes placed by orthology)]
* 142518047 [RAN] group (142518047 [RAN], 142527935 [RAN], 142543024 [RAN], 142555533 [RAN]) binds 142524407 [XPO1]/142532199 [XPO1].

[Genes]
* 142530410: histone acetyltransferase [K06062; EC 2.3.1.48]
* 142518047: GTP-binding nuclear protein Ran1B-like [K07936]
* 142527935: GTP-binding nuclear protein Ran1B [K07936]
* 142543024: GTP-binding nuclear protein Ran-3-like [K07936]
* 142555533: GTP-binding nuclear protein Ran-3 [K07936]
* 142531046: SWI/SNF-related matrix-associated actin-dependent regulator of chromatin subfamily B member 1 [K11648]
* 142524653: protein ELC-like [K12183]
* 142541748: protein ELC-like [K12183]
* 142506043: vacuolar protein sorting-associated protein 32 homolog 2-like [K12194]
* 142527423: vacuolar protein sorting-associated protein 32 homolog 1-like [K12194]
* 142546097: vacuolar protein sorting-associated protein 32 homolog 2-like [K12194]
* 142552348: vacuolar protein sorting-associated protein 32 homolog 1-like [K12194]
* 142555475: vacuolar protein sorting-associated protein 32 homolog 1-like [K12194]
* 142527894: vacuolar protein sorting-associated protein 20 homolog 2-like [K12195]
* 142541128: vacuolar protein sorting-associated protein 20 homolog 1-like [K12195]
* 142523190: vacuolar-sorting protein BRO1-like isoform X1 [K12200]
* 142543618: vacuolar-sorting protein BRO1-like isoform X1 [K12200]
* 142524407: exportin-1 [K14290]
* 142532199: exportin-1 [K14290]
* 142551673: transcription elongation factor SPT5 [K15172]
* 142540872: transportin-3 [K15436]
* 142549917: transportin-3 [K15436]

Name of this pathway: Viral life cycle - HIV-1 - Primulina tabacum
KEGG pathway ptab03250
Class: Genetic Information Processing > Information processing in viruses
